Organism: Brassica rapa
Source: MapMan bin assignment (PLAZA 5.0)

Subgroup 1 (25):
BraA01t01213Z, BraA01t01796Z, BraA01t01797Z, BraA01t02772Z, BraA01t02800Z, BraA01t03158Z, BraA01t03170Z, BraA02t08676Z, BraA03t11228Z, BraA03t11583Z, BraA03t14787Z, BraA04t17564Z, BraA04t18448Z, BraA04t18525Z, BraA06t23995Z, BraA06t23997Z, BraA07t30925Z, BraA07t30927Z, BraA07t30980Z, BraA08t35267Z, BraA08t35272Z, BraA09t37315Z, BraA09t40962Z, BraA09t41681Z, BraA10t43216Z

Subgroup 2 (16):
BraA01t00570Z, BraA02t05552Z, BraA03t10295Z, BraA03t12065Z, BraA03t15177Z, BraA04t18646Z, BraA06t23437Z, BraA06t26413Z, BraA06t27485Z, BraA08t32847Z, BraA08t33782Z, BraA09t35704Z, BraA09t36867Z, BraA09t37569Z, BraA09t37813Z, BraA09t38761Z

MapMan bin: Protein modification > phosphorylation > TKL protein kinase superfamily > G-Lectin protein kinase families
Identifier: 18.4.1.24
Parent bin: Protein modification > phosphorylation > TKL protein kinase superfamily
Child terms with annotated genes: Protein modification > phosphorylation > TKL protein kinase superfamily > G-Lectin protein kinase families > protein kinase (SD-1) (25); Protein modification > phosphorylation > TKL protein kinase superfamily > G-Lectin protein kinase families > protein kinase (SD-2) (16)
